Organism: Beta vulgaris subsp. vulgaris
Source: MapMan bin assignment (MapMan store resource 534)

Genes assigned to this bin (1):
- bv5_119680_zqnu

MapMan bin: RNA processing > RNA modification > tRNA maturation > KEOPS/EKC threonylcarbamoyl-AMP synthase complex > component BUD32
Identifier: 16.2.4.2.2
Parent bin: RNA processing > RNA modification > tRNA maturation > KEOPS/EKC threonylcarbamoyl-AMP synthase complex
